One subsystem of EMBL GEMs Roseibaca calidilacus HL 91, a genome-scale metabolic model of Roseibaca calidilacus HL 91: 3 reactions and 2 genes.
The model file names no subsystems; reactions are grouped by the subsystem or pathway that their identifiers have in BiGG, VMH, KEGG or MetaCyc, so a group may be only a fragment of its pathway.

1. Acetoin dehydrogenase, EC 1.1.1.303
   NAD+ + R Acetoin → H+ + NADH + Diacetyl  (cytosol)
   Genes: WP_072247176.1

2. Acetoin dehydrogenase
   NADP+ + R Acetoin → H+ + NADPH + Diacetyl  (cytosol)
   Genes: WP_072247176.1

3. HCO3 equilibration reaction, EC 4.2.1.1
   CO2 + H2O ⇌ H+ + Bicarbonate  (cytosol)
   Genes: WP_072244848.1 (can also be spontaneous)

Genes: WP_072247176.1, WP_072244848.1

Subsystem: Butanoate metabolism